Fatty acid biosynthesis in Desertihabitans brevis

Class: Lipid metabolism. Proteins placed by automatic annotation (unreviewed entries).

Member: beta-ketoacyl-[acyl-carrier-protein] synthase III (EC 2.3.1.180). Genes: fabH (DT076_11090, A0A367YWP0)
  malonyl-[ACP] + acetyl-CoA + H(+) = 3-oxobutanoyl-[ACP] + CO2 + CoA [RHEA:12080]
Other members. Genes: acpP (DT076_11085, A0A367YWU8)
